Organism: Digitaria exilis

Inferred computationally, by protein orthology, from the curated rice pathway; names of forms and residue numbers follow that pathway's proteins.

Steps:

(1) betaine-aldehyde dehydrogenase
Equation: BETALD + NAD+ + H2O => BET + NADH
Compartment: chloroplast
Enzyme or catalyst: Betain aldehyde dehydrogenase, betaine-aldehyde dehydrogenase (NAD+) activity (EC 1.2.1.8)
Where:
  BETALD = betaine aldehyde
  BET = glycine betaine
  Betain aldehyde dehydrogenase = any of Homologues of BADH2, Homologues of BADH1
  Homologues of BADH2 = any of Dexi6A01G0013850, Dexi6B01G0012100
  Homologues of BADH1 = any of Dexi7A01G0009070, Dexi7B01G0009970

Genes (4): Dexi6A01G0013850, Dexi6B01G0012100, Dexi7A01G0009070, Dexi7B01G0009970

These steps make up the pathway: Glycine betaine biosynthesis III
Plant Reactome R-DEX-1119579

Part of: Amino acid biosynthesis